Reactions with no subsystem in Ogataea polymorpha (part 6 of 16)
Subsystem of GAPFILLING (hanpo-GEM), a genome-scale metabolic model of Ogataea polymorpha. It holds 2194 reactions and 362 genes.

716. GDP-D-mannose:D-Man-alpha-(1->3)-D-Man-beta-(1->4)-D-GlcNAc-beta-(1->4)-D-GlcNAc-diphosphodolichol alpha-6-mannosyltransferase (r_4244), EC 2.4.1.132, 2.4.1.257
   GDP-alpha-D-mannose + G00004 <=> H+ + GDP + G00005  (endoplasmic reticulum)
   Genes: Hanpo2_95542
   Note: Included by getModelFromHomology

717. GDP-mannose:glycolipid 1,2-alpha-D-mannosyltransferase (r_4310), EC 2.4.1.131
   2 GDP-alpha-D-mannose + G00005 <=> 2 H+ + 2 GDP + G10526  (endoplasmic reticulum)
   Genes: Hanpo2_103274
   Note: Included by getModelFromHomology

718. GDP-mannose:glycolipid 1,2-alpha-D-mannosyltransferase (r_4311), EC 2.4.1.131
   2 GDP-alpha-D-mannose + G10526 <=> 2 H+ + 2 GDP + G00006  (endoplasmic reticulum)
   Genes: Hanpo2_103274
   Note: Included by getModelFromHomology

719. 2-O-(6-phospho-alpha-D-mannosyl)-D-glycerate 6-phosphomannohydrolase (r_4245), EC 3.2.1.24
   H2O + 2-O-(6-phospho-alpha-D-mannosyl)-D-glycerate => D-mannose 6-phosphate + D-Glycerate  (vacuole)
   Genes: Hanpo2_101342
   Note: Included by getModelFromHomology

720. Alpha-mannosidase (EC 3.2.1.24) (Alpha-D-mannoside mannohydrolase) (r_4246)
   H2O + alpha-D-mannoside => alpha-D-mannopyranose + non glycosylated sugar acceptor  (vacuole)
   Genes: Hanpo2_101342
   Note: Included by getModelFromHomology

721. O3-acetyl-L-serine:hydrogen-sulfide 2-amino-2-carboxyethyltransferase; O3-acetyl-L-serine acetate-lyase (adding hydrogen sulfide) (r_4249), EC 2.5.1.47
   O-acetyl-L-serine + hydrogen sulfide <=> acetate + L-cysteine  (mitochondrion)
   Genes: Hanpo2_103496 or Hanpo2_17044 or Hanpo2_23954
   Note: Included by getModelFromHomology

722. L-cysteine:sulfur-acceptor sulfurtransferase (r_4173), EC 2.8.1.7
   (sulfur carrier)-H + L-cysteine <=> L-alanine + (sulfur carrier)-SH  (mitochondrion)
   Genes: Hanpo2_17430
   Note: Included by getModelFromHomology

723. L-alanine transport (r_1874)
   L-alanine [mitochondrion] => L-alanine [cytoplasm]
   Note: Modeling reaction required for intercellular transport, gene unknown

724. nucleoside-triphosphate diphosphohydrolase (r_4265), EC 3.6.1.9
   H2O + ribonucleoside 5'-triphosphate => diphosphate + H+ + ribonucleoside 5'-phosphate  (cytoplasm)
   Genes: Hanpo2_82677
   Note: Included by getModelFromHomology

725. dTTP diphosphohydrolase (r_4268), EC 3.6.1.9
   dTTP + H2O => diphosphate + dTMP + H+  (cytoplasm)
   Genes: Hanpo2_82677
   Note: Included by getModelFromHomology

726. Inosine triphosphate pyrophosphatase (ITPase) (Inosine triphosphatase) (EC 3.6.1.9) (Hydroxylaminopurine sensitivity protein 1) (Non-canonical purine NTP pyrophosphatase) (Non-standard purine NTP pyrophosphatase) (Nucleoside-triphosphate diphosphatase) (Nucleoside-triphosphate pyrophosphatase) (NTPase) (r_4269)
   H2O + 2'-deoxyribonucleoside 5'-triphosphate <=> diphosphate + H+ + 2'-deoxyribonucleoside 5'-phosphate  (cytoplasm)
   Genes: Hanpo2_82677
   Note: Included by getModelFromHomology

727. superoxide:superoxide oxidoreductase (r_4270), EC 1.15.1.1
   2 H+ + 2 superoxide <=> hydrogen peroxide + oxygen  (cytoplasm)
   Genes: Hanpo2_15662
   Note: Included by getModelFromHomology

728. diphthine:ammonia ligase (AMP-forming) (r_4278), EC 6.3.1.14
   ammonium + ATP + Peptide diphthine => AMP + diphosphate + H+ + Peptide diphthamide  (cytoplasm)
   Genes: Hanpo2_94920
   Note: Included by getModelFromHomology

729. 8-oxo-dGTP diphosphohydrolase (r_4279), EC 3.6.1.55
   H+ + H2O + 8-oxo-dGTP <=> diphosphate + 8-oxo-dGMP  (peroxisome)
   Genes: Hanpo2_13838
   Note: Included by getModelFromHomology

730. ATP:D-fructose-6-phosphate 2-phosphotransferase (r_4282), EC 2.7.1.105, 3.1.3.46
   ATP + beta-D-Fructose 6-phosphate => ADP + beta-D-fructose 2,6-bisphosphate + H+  (cytoplasm)
   Genes: Hanpo2_101391 or Hanpo2_15957
   Note: Included by getModelFromHomology

731. alpha-D-Glucose 6-phosphate ketol-isomerase (r_4288), EC 5.1.3.15
   alpha-D-Glucose 6-phosphate <=> beta-D-Glucose 6-phosphate  (cytoplasm)
   Genes: Hanpo2_83668
   Note: Included by getModelFromHomology

732. D-Glyceraldehyde:NAD+ oxidoreductase (r_4291), EC 1.2.1.3
   D-glyceraldehyde + H2O + NAD <=> 2 H+ + NADH + D-Glycerate  (cytoplasm)
   Genes: Hanpo2_98060
   Note: Included by getModelFromHomology

733. Indole-3-acetaldehyde:NAD+ oxidoreductase (r_4294), EC 1.2.1.3
   H2O + indol-3-ylacetaldehyde + NAD => 2 H+ + indole-3-acetate + NADH  (cytoplasm)
   Genes: Hanpo2_98060
   Note: Included by getModelFromHomology

734. 2-Propyn-1-al:NAD+ oxidoreductase (r_4295), EC 1.2.1.3
   H2O + NAD + 2-Propynal <=> 2 H+ + NADH + Propynoate  (cytoplasm)
   Genes: Hanpo2_98060
   Note: Included by getModelFromHomology

735. D-Glucuronolactone:NAD+ oxidoreductase (r_4296), EC 1.2.1.3
   2 H2O + NAD + D-Glucuronolactone <=> 3 H+ + NADH + D-Glucarate  (cytoplasm)
   Genes: Hanpo2_98060
   Note: Included by getModelFromHomology

736. 4-Trimethylammoniobutanal:NAD+ 1-oxidoreductase; 4-Trimethylammoniobutanal:NAD+ oxidoreductase (r_4297), EC 1.2.1.3
   H2O + NAD + 4-Trimethylammoniobutanal <=> H+ + NADH + 4-Trimethylammoniobutanoate  (cytoplasm)
   Genes: Hanpo2_98060
   Note: Included by getModelFromHomology

737. (S)-Methylmalonate semialdehyde:NAD+ oxidoreductase (r_4298), EC 1.2.1.3
   H2O + NAD + (S)-Methylmalonate semialdehyde <=> 2 H+ + NADH + Methylmalonate  (cytoplasm)
   Genes: Hanpo2_98060
   Note: Included by getModelFromHomology

738. Imidazole acetaldehyde:NAD+ oxidoreductase (r_4299), EC 1.2.1.3
   H2O + NAD + Imidazole-4-acetaldehyde <=> H+ + NADH + Imidazole-4-acetate  (cytoplasm)
   Genes: Hanpo2_98060
   Note: Included by getModelFromHomology

739. 3alpha,7alpha-Dihydroxy-5beta-cholestan-26-al:NAD+ oxidoreductase (r_4300), EC 1.2.1.3
   H2O + NAD + 3alpha,7alpha-Dihydroxy-5beta-cholestan-26-al <=> 2 H+ + NADH + 3alpha,7alpha-Dihydroxy-5beta-cholestanate  (cytoplasm)
   Genes: Hanpo2_98060
   Note: Included by getModelFromHomology

740. 5-Hydroxyindoleacetaldehyde:NAD+ oxidoreductase (r_4301), EC 1.2.1.3
   H2O + NAD + 5-Hydroxyindoleacetaldehyde <=> H+ + NADH + 5-Hydroxyindoleacetate  (cytoplasm)
   Genes: Hanpo2_98060
   Note: Included by getModelFromHomology

741. N4-Acetylaminobutanal:NAD+ oxidoreductase (r_4302), EC 1.2.1.3
   H2O + NAD + N4-Acetylaminobutanal <=> 2 H+ + NADH + 4-Acetamidobutanoate  (cytoplasm)
   Genes: Hanpo2_98060
   Note: Included by getModelFromHomology

742. Fatty aldehyde dehydrogenase HFD1 (EC 1.2.1.3) (r_4303)
   H2O + trans-3-Chloroallyl aldehyde <=> 2 H+ + trans-3-Chloroacrylic acid  (cytoplasm)
   Genes: Hanpo2_98060
   Note: Included by getModelFromHomology

743. Fatty aldehyde dehydrogenase HFD1 (EC 1.2.1.3) (r_4304)
   H2O + cis-3-Chloroallyl aldehyde <=> 2 H+ + cis-3-Chloroacrylic acid  (cytoplasm)
   Genes: Hanpo2_98060
   Note: Included by getModelFromHomology

744. Chloroacetaldehyde:NAD+ oxidoreductase (r_4305), EC 1.2.1.3
   H2O + NAD + Chloroacetaldehyde <=> H+ + NADH + Chloroacetic acid  (cytoplasm)
   Genes: Hanpo2_98060
   Note: Included by getModelFromHomology

745. Aldehyde:NAD+ oxidoreductase (r_4306), EC 1.2.1.3
   H2O + NAD + Perillyl aldehyde <=> H+ + NADH + Perillic acid  (cytoplasm)
   Genes: Hanpo2_98060
   Note: Included by getModelFromHomology

746. farnesal:NAD+ oxidoreductase (r_4307), EC 1.2.1.3
   H2O + NAD + 2-trans,6-trans-Farnesal <=> H+ + NADH + Farnesoic acid  (cytoplasm)
   Genes: Hanpo2_98060
   Note: Included by getModelFromHomology

747. Probable phospholipid-transporting ATPase DNF3 (EC 3.6.3.1) (Aminophospholipid translocase) (APT) (Phospholipid translocase) (PLT) (r_4308)
   H2O [endoplasmic reticulum membrane] + ATP [endoplasmic reticulum membrane] + phospholipid [endoplasmic reticulum membrane] => H+ [endoplasmic reticulum membrane] + phosphate [endoplasmic reticulum membrane] + phospholipid [Golgi membrane] + ADP [endoplasmic reticulum membrane]
   Genes: Hanpo2_102407 or Hanpo2_15144 or Hanpo2_17000 or Hanpo2_75314
   Note: Included by getModelFromHomology

748. Putative esterase YMR210W (EC 3.1.1.-) (r_4309)
   H2O + 1-oleoyl-sn-glycerol => glycerol + H+ + oleate  (cytoplasm)
   Genes: Hanpo2_24790
   Note: Included by getModelFromHomology

749. octadecenoate (n-C18:1) transport (r_2192)
   oleate [extracellular] <=> oleate [cytoplasm]
   Note: Modeling reaction required for intercellular transport, gene unknown

750. octadecenoate (n-C18:1) transport, cytoplasm-peroxisome (r_2231)
   oleate [cytoplasm] <=> oleate [peroxisome]
   Note: Modeling reaction required for intercellular transport, gene unknown

751. octadecenoate (n-C18:1) transport, cytoplasm-lipid particle (r_3574)
   oleate [cytoplasm] <=> oleate [lipid particle]
   Note: Modeling reaction required for intercellular transport, gene unknown

752. oleate transport, cell envelope-cytoplasm (r_3611)
   oleate [cell envelope] <=> oleate [cytoplasm]
   Note: Modeling reaction required for intercellular transport, gene unknown

753. oleate [cytoplasm] SLIME rxn (r_3978)
   oleate => 0.28146 fatty acid backbone + 0.28247 C18:1 chain  (cytoplasm)
   Note: Identified by MENECO to produce biomass components

754. lipid chain pseudoreaction (r_4065)
   0.0080858 C16:0 chain + 0.02373 C16:1 chain + 0.0022663 C18:0 chain + 0.0087066 C18:1 chain => lipid chain  (cytoplasm)
   Note: Modeling reaction required for intercellular transport, gene unknown

755. Glycolate:NAD+ oxidoreductase (r_4315), EC 1.1.1.26
   NAD + glycolate <=> glyoxylate + H+ + NADH  (cytoplasm)
   Genes: Hanpo2_16510
   Note: Included by getModelFromHomology

756. glyoxylate transport (r_1816)
   glyoxylate [cytoplasm] <=> glyoxylate [extracellular]
   Note: Modeling reaction required for intercellular transport, gene unknown

757. glyoxylate transport (r_1817)
   glyoxylate [cytoplasm] <=> glyoxylate [peroxisome]
   Note: Modeling reaction required for intercellular transport, gene unknown

758. sucrose glucohydrolase (r_4317), EC 3.2.1.10
   H2O + sucrose <=> D-fructose + D-glucose  (cytoplasm)
   Genes: Hanpo2_15360
   Note: Included by getModelFromHomology

759. Probable metabolite transport protein YBR241C (r_4168)
   D-fructose [cytoplasm] <=> D-fructose [vacuole]
   Genes: Hanpo2_16292 or Hanpo2_81976 or Hanpo2_97622
   Note: Included by getModelFromHomology

760. glucose transport, vacuolar (r_1805)
   D-glucose [cytoplasm] <=> D-glucose [vacuole]
   Genes: Hanpo2_16292 or Hanpo2_81976 or Hanpo2_97622
   Note: Included by getModelFromHomology

761. ATP:D-glucose 6-phosphotransferase (r_4235), EC 2.7.1.1
   ATP + D-glucose => ADP + D-glucose 6-phosphate  (cytoplasm)
   Genes: Hanpo2_51058 or Hanpo2_99403
   Note: Included by getModelFromHomology

762. D-glucose 6-phosphate transport (r_4453)
   D-glucose 6-phosphate [extracellular] <=> D-glucose 6-phosphate [cytoplasm]
   Note: Modeling reaction required for intercellular transport, gene unknown

763. Isomaltose 6-alpha-D-glucanohydrolase (r_4318), EC 3.2.1.10
   H2O + Isomaltose <=> D-glucose + alpha-D-Glucose  (cytoplasm)
   Genes: Hanpo2_15360
   Note: Included by getModelFromHomology

764. Dextrin 6-alpha-D-glucanohydrolase (r_4319), EC 3.2.1.10
   2 H2O + Dextrin <=> 2 D-glucose  (cytoplasm)
   Genes: Hanpo2_15360
   Note: Included by getModelFromHomology

765. Oligo-1,6-glucosidase IMA2 (EC 3.2.1.10) (Alpha-glucosidase) (Isomaltase 2) (r_4338)
   H2O + Starch <=> 2 alpha-D-Glucose  (cytoplasm)
   Genes: Hanpo2_15360
   Note: Included by getModelFromHomology

766. Iron sulfur cluster assembly protein 2, mitochondrial (Iron sulfur cluster scaffold protein 2) (r_4325)
   S-sulfanyl-[L-cysteine desulfurase] + [disordered-form [Fe-S] cluster scaffold protein] => S-sulfanyl-[cysteine desulfurase]-[disordered-form scaffold protein] complex  (mitochondrion)
   Genes: Hanpo2_15515
   Note: Included by getModelFromHomology

767. thiosulfate:cyanide sulfurtranserase (r_4326), EC 2.8.1.-, 2.8.1.1
   hydrogen cyanide + thiosulfate <=> H+ + sulphite + thiocyanate  (mitochondrion)
   Genes: Hanpo2_41532 or Hanpo2_6244
   Note: Included by getModelFromHomology

768. Magnesium transporter MRS2, mitochondrial (RNA-splicing protein MRS2) (r_4327)
   Mg(2+) [cytoplasm] <=> Mg(2+) [mitochondrion]
   Genes: Hanpo2_101135 or Hanpo2_83529
   Note: Included by getModelFromHomology

769. [1,4-(N-Acetyl-beta-D-glucosaminyl)]n glycanohydrolase (r_4331), EC 3.2.1.14
   chitin + H2O <=> N-Acetyl-D-glucosamine  (cytoplasm)
   Genes: Hanpo2_17153
   Note: Included by getModelFromHomology

770. Polyphosphate phosphohydrolase (r_4333), EC 3.6.1.10, 3.6.1.-, 3.6.1.11
   H2O + polyphosphate <=> H+ + 2 phosphate  (cytoplasm)
   Genes: Hanpo2_17427
   Note: Included by getModelFromHomology

771. Copper-transporting ATPase (EC 3.6.3.54) (Cu(2+)-ATPase) (r_4334)
   ATP [cytoplasm] + H2O [cytoplasm] + Cu2(+) [cytoplasm] => ADP [cytoplasm] + H+ [cytoplasm] + phosphate [cytoplasm] + Cu2(+) [Golgi]
   Genes: Hanpo2_17125
   Note: Included by getModelFromHomology

772. Iron-sulfur clusters transporter ATM1, mitochondrial (r_4337)
   ATP [mitochondrion] + H2O [mitochondrion] + porphyrin [mitochondrion] <=> ADP [mitochondrion] + H+ [mitochondrion] + phosphate [mitochondrion] + porphyrin [cytoplasm]
   Genes: Hanpo2_81796
   Note: Included by getModelFromHomology

773. (R)-mevalonate transport (r_1096)
   (R)-mevalonate [extracellular] <=> (R)-mevalonate [cytoplasm]
   Note: Modeling reaction required for intercellular transport, gene unknown

774. (R,R)-butanediol transport (r_1097)
   (R,R)-2,3-butanediol [cytoplasm] <=> (R,R)-2,3-butanediol [extracellular]
   Note: Modeling reaction required for intercellular transport, gene unknown

775. 2-methylbutyl transport (r_1098)
   2-methylbutyl acetate [cytoplasm] => 2-methylbutyl acetate [extracellular]
   Note: Modeling reaction required for intercellular transport, gene unknown

776. 5-formyltetrahydrofolic acid transport (r_1103)
   5-formyltetrahydrofolic acid [extracellular] <=> 5-formyltetrahydrofolic acid [cytoplasm]
   Note: Modeling reaction required for intercellular transport, gene unknown

777. 5-formyltetrahydrofolate:10-formyltetrahydrofolate isomerase (r_1624)
   5-formyltetrahydrofolic acid + ATP + H2O => 10-formyl-THF + ADP + H+ + phosphate  (cytoplasm)
   Genes: Hanpo2_88534
   Note: Included by getModelFromHomology

778. acetic ester transport (r_1107)
   ethyl acetate [cytoplasm] => ethyl acetate [extracellular]
   Note: Modeling reaction required for intercellular transport, gene unknown

779. ethanolamine transport (r_1149)
   ethanolamine [extracellular] <=> ethanolamine [cytoplasm]
   Note: Modeling reaction required for intercellular transport, gene unknown

780. folic acid transport (r_1164)
   folate [extracellular] <=> folate [cytoplasm]
   Note: Modeling reaction required for intercellular transport, gene unknown

781. glycogen vacuolar 'transport' via autophagy (r_1174)
   glycogen [cytoplasm] => glycogen [vacuole]
   Note: Modeling reaction required for intercellular transport, gene unknown

782. isoamyl acetate transport (r_1180)
   isoamyl acetate [cytoplasm] => isoamyl acetate [extracellular]
   Note: Modeling reaction required for intercellular transport, gene unknown

783. isobutyl acetate transport (r_1181)
   isobutyl acetate [cytoplasm] => isobutyl acetate [extracellular]
   Note: Modeling reaction required for intercellular transport, gene unknown

784. isopentenyl diphosphate transport (r_1182)
   isopentenyl diphosphate [cytoplasm] <=> isopentenyl diphosphate [mitochondrion]
   Note: Modeling reaction required for intercellular transport, gene unknown

785. pentaprenyl diphosphate transport (r_1242)
   pentaprenyl diphosphate [cytoplasm] <=> pentaprenyl diphosphate [mitochondrion]
   Note: Modeling reaction required for intercellular transport, gene unknown

786. phenethyl acetate transport (r_1243)
   phenethyl acetate [cytoplasm] => phenethyl acetate [extracellular]
   Note: Modeling reaction required for intercellular transport, gene unknown

787. taurine transport (r_1268)
   taurine [cytoplasm] <=> taurine [extracellular]
   Note: Modeling reaction required for intercellular transport, gene unknown

788. (1->3)-beta-D-glucan transport (r_1543)
   (1->3)-beta-D-glucan [cell envelope] <=> (1->3)-beta-D-glucan [cytoplasm]
   Note: Modeling reaction required for intercellular transport, gene unknown

789. 1D-myo-inositol 1-phosphate transport (r_1562)
   1D-myo-inositol 1-phosphate [endoplasmic reticulum] <=> 1D-myo-inositol 1-phosphate [cytoplasm]
   Note: Modeling reaction required for intercellular transport, gene unknown

790. 2-dehydro-3-deoxy-D-arabino-heptonate7-phohsphate transport (r_1567)
   7-phospho-2-dehydro-3-deoxy-D-arabino-heptonic acid [cytoplasm] <=> 7-phospho-2-dehydro-3-deoxy-D-arabino-heptonic acid [mitochondrion]
   Note: Modeling reaction required for intercellular transport, gene unknown

791. 2-dehydropantoate transport (r_1568)
   2-dehydropantoate [cytoplasm] <=> 2-dehydropantoate [mitochondrion]
   Note: Modeling reaction required for intercellular transport, gene unknown

792. 2-isopropylmalate transport (r_1573)
   2-isopropylmalate [cytoplasm] <=> 2-isopropylmalate [extracellular]
   Note: Modeling reaction required for intercellular transport, gene unknown

793. 2-isopropylmalate transport (r_1574)
   2-isopropylmalate [cytoplasm] <=> 2-isopropylmalate [mitochondrion]
   Note: Modeling reaction required for intercellular transport, gene unknown

794. 2-methyl-1-butanol transport (r_1575)
   2-methylbutanol [cytoplasm] <=> 2-methylbutanol [extracellular]
   Note: Modeling reaction required for intercellular transport, gene unknown

795. 2-methyl-1-butanol transport (r_1576)
   2-methylbutanol [cytoplasm] <=> 2-methylbutanol [mitochondrion]
   Note: Modeling reaction required for intercellular transport, gene unknown

796. 2-methylbutanal transport (r_1578)
   2-methylbutanal [cytoplasm] <=> 2-methylbutanal [extracellular]
   Note: Modeling reaction required for intercellular transport, gene unknown

797. 2-methylbutanal transport (r_1579)
   2-methylbutanal [cytoplasm] <=> 2-methylbutanal [mitochondrion]
   Note: Modeling reaction required for intercellular transport, gene unknown

798. 2-methylpropanal transport (r_1582)
   isobutyraldehyde [cytoplasm] <=> isobutyraldehyde [extracellular]
   Note: Modeling reaction required for intercellular transport, gene unknown

799. 2-methylpropanal transport (r_1583)
   isobutyraldehyde [cytoplasm] <=> isobutyraldehyde [mitochondrion]
   Note: Modeling reaction required for intercellular transport, gene unknown

800. 2-phenylethanol transport (r_1590)
   2-phenylethanol [extracellular] <=> 2-phenylethanol [cytoplasm]
   Note: Modeling reaction required for intercellular transport, gene unknown

801. 2-phenylethanol transport (r_1591)
   2-phenylethanol [mitochondrion] <=> 2-phenylethanol [cytoplasm]
   Note: Modeling reaction required for intercellular transport, gene unknown

802. 3-carboxy-4-methyl-2-oxopentanoate transport (r_1595)
   (2S)-2-isopropyl-3-oxosuccinate [cytoplasm] <=> (2S)-2-isopropyl-3-oxosuccinate [mitochondrion]
   Note: Modeling reaction required for intercellular transport, gene unknown

803. 3-methyl-2-oxopentanoate transport (r_1596)
   (S)-3-methyl-2-oxopentanoate [cytoplasm] <=> (S)-3-methyl-2-oxopentanoate [mitochondrion]
   Note: Modeling reaction required for intercellular transport, gene unknown

804. 3-methylbutanal transport (r_1599)
   3-methylbutanal [cytoplasm] <=> 3-methylbutanal [extracellular]
   Note: Modeling reaction required for intercellular transport, gene unknown

805. 3-methylbutanal transport (r_1600)
   3-methylbutanal [cytoplasm] <=> 3-methylbutanal [mitochondrion]
   Note: Modeling reaction required for intercellular transport, gene unknown

806. 3-octaprenyl-4-hydroxybenzoate transport (r_1601)
   3-hexaprenyl-4-hydroxybenzoic acid [cytoplasm] <=> 3-hexaprenyl-4-hydroxybenzoic acid [mitochondrion]
   Note: Modeling reaction required for intercellular transport, gene unknown

807. 4-hydroxy-2-oxoglutarate transport (r_1609)
   4-hydroxy-2-oxoglutarate [cytoplasm] <=> 4-hydroxy-2-oxoglutarate [mitochondrion]
   Note: Modeling reaction required for intercellular transport, gene unknown

808. 4-hydroxy-2-oxoglutarate transport (r_1610)
   4-hydroxy-2-oxoglutarate [cytoplasm] <=> 4-hydroxy-2-oxoglutarate [peroxisome]
   Note: Modeling reaction required for intercellular transport, gene unknown

809. 4-hydroxybenzoate transport (r_1611)
   4-hydroxybenzoate [cytoplasm] <=> 4-hydroxybenzoate [mitochondrion]
   Note: Modeling reaction required for intercellular transport, gene unknown

810. 7,8-diaminononanoate transport (r_1628)
   7,8-diaminononanoate [extracellular] <=> 7,8-diaminononanoate [cytoplasm]
   Note: Modeling reaction required for intercellular transport, gene unknown

811. acetaldehyde transport (r_1632)
   acetaldehyde [mitochondrion] <=> acetaldehyde [cytoplasm]
   Note: Modeling reaction required for intercellular transport, gene unknown

812. acetaldehyde transport (r_1633)
   acetaldehyde [extracellular] <=> acetaldehyde [cytoplasm]
   Note: Modeling reaction required for intercellular transport, gene unknown

813. acetyl-CoA transport (r_1637)
   acetyl-CoA [cytoplasm] <=> acetyl-CoA [nucleus]
   Note: Modeling reaction required for intercellular transport, gene unknown

814. acetylcarnitine transport (r_1638)
   O-acetylcarnitine [peroxisome] => O-acetylcarnitine [cytoplasm]
   Note: Modeling reaction required for intercellular transport, gene unknown

815. carnithine-acetylcarnithine carrier (r_1120)
   (R)-carnitine [mitochondrion] + O-acetylcarnitine [cytoplasm] => (R)-carnitine [cytoplasm] + O-acetylcarnitine [mitochondrion]
   Genes: Hanpo2_100371 or Hanpo2_22860 or Hanpo2_74631
   Note: Included by getModelFromHomology

816. O-acetylcarnintine transport into mitochondria (r_1976)
   O-acetylcarnitine [cytoplasm] => O-acetylcarnitine [mitochondrion]
   Note: Modeling reaction required for intercellular transport, gene unknown

817. adenosine 3',5'-bisphosphate transport (r_1642)
   adenosine 3',5'-bismonophosphate [cytoplasm] <=> adenosine 3',5'-bismonophosphate [mitochondrion]
   Note: Modeling reaction required for intercellular transport, gene unknown

818. ADP transport (r_1644)
   ADP [cytoplasm] <=> ADP [nucleus]
   Note: Modeling reaction required for intercellular transport, gene unknown

819. ADP transport (r_1645)
   ADP [cytoplasm] <=> ADP [endoplasmic reticulum]
   Note: Modeling reaction required for intercellular transport, gene unknown

820. AMP transport (r_1656)
   AMP [nucleus] <=> AMP [cytoplasm]
   Note: Modeling reaction required for intercellular transport, gene unknown

821. ATP diffusion (r_1660)
   ATP [cytoplasm] <=> ATP [nucleus]
   Note: Modeling reaction required for intercellular transport, gene unknown

822. ATP transport (r_1661)
   ATP [cytoplasm] <=> ATP [endoplasmic reticulum]
   Note: Modeling reaction required for intercellular transport, gene unknown

823. ceramide transport (r_1676)
   ceramide-1 (C24) [Golgi] <=> ceramide-1 (C24) [endoplasmic reticulum]
   Note: Modeling reaction required for intercellular transport, gene unknown

824. ceramide-1 hydroxylase (24C) (r_0260), EC 1.-.-.-
   ceramide-1 (C24) + H+ + NADPH + oxygen => ceramide-2' (C24) + H2O + NADP(+)  (endoplasmic reticulum)
   Genes: Hanpo2_15994
   Note: Included by getModelFromHomology

825. ceramide-2' (sphinganine:n-C24:0OH) transport (r_1121)
   ceramide-2' (C24) [endoplasmic reticulum] <=> ceramide-2' (C24) [Golgi]
   Note: Modeling reaction required for intercellular transport, gene unknown

826. IPC synthase (PI (1-16:0, 2-16:1) ceramide-2' (C24)) (r_3444), EC 2.-.-.-
   ceramide-2' (C24) [Golgi] + 1-phosphatidyl-1D-myo-inositol (1-16:0, 2-16:1) [Golgi membrane] => inositol-P-ceramide B' (C24) [Golgi] + diglyceride (1-16:0, 2-16:1) [Golgi membrane]
   Genes: (Hanpo2_16688 and Hanpo2_16414) or Hanpo2_16571 or Hanpo2_41957
   Note: Included by getModelFromHomology

827. IPC transport (r_1853)
   inositol-P-ceramide B' (C24) [Golgi] <=> inositol-P-ceramide B' (C24) [endoplasmic reticulum]
   Note: Modeling reaction required for intercellular transport, gene unknown

828. diglyceride (1-16:0, 2-16:1) transport, ER membrane-Golgi membrane (r_3789)
   diglyceride (1-16:0, 2-16:1) [endoplasmic reticulum membrane] <=> diglyceride (1-16:0, 2-16:1) [Golgi membrane]
   Note: Modeling reaction required for intercellular transport, gene unknown

829. IPC synthase (PI (1-16:1, 2-16:1) ceramide-2' (C24)) (r_3445), EC 2.-.-.-
   ceramide-2' (C24) [Golgi] + 1-phosphatidyl-1D-myo-inositol (1-16:1, 2-16:1) [Golgi membrane] => inositol-P-ceramide B' (C24) [Golgi] + diglyceride (1-16:1, 2-16:1) [Golgi membrane]
   Genes: (Hanpo2_16688 and Hanpo2_16414) or Hanpo2_16571 or Hanpo2_41957
   Note: Included by getModelFromHomology

830. diglyceride (1-16:1, 2-16:1) transport, ER membrane-Golgi membrane (r_3790)
   diglyceride (1-16:1, 2-16:1) [endoplasmic reticulum membrane] <=> diglyceride (1-16:1, 2-16:1) [Golgi membrane]
   Note: Modeling reaction required for intercellular transport, gene unknown

831. IPC synthase (PI (1-18:0, 2-16:1) ceramide-2' (C24)) (r_3446), EC 2.-.-.-
   ceramide-2' (C24) [Golgi] + 1-phosphatidyl-1D-myo-inositol (1-18:0, 2-16:1) [Golgi membrane] => inositol-P-ceramide B' (C24) [Golgi] + diglyceride (1-18:0, 2-16:1) [Golgi membrane]
   Genes: (Hanpo2_16688 and Hanpo2_16414) or Hanpo2_16571 or Hanpo2_41957
   Note: Included by getModelFromHomology

832. diglyceride (1-18:0, 2-16:1) transport, ER membrane-Golgi membrane (r_3791)
   diglyceride (1-18:0, 2-16:1) [endoplasmic reticulum membrane] <=> diglyceride (1-18:0, 2-16:1) [Golgi membrane]
   Note: Modeling reaction required for intercellular transport, gene unknown

833. IPC synthase (PI (1-18:1, 2-16:1) ceramide-2' (C24)) (r_3447), EC 2.-.-.-
   ceramide-2' (C24) [Golgi] + 1-phosphatidyl-1D-myo-inositol (1-18:1, 2-16:1) [Golgi membrane] => inositol-P-ceramide B' (C24) [Golgi] + diglyceride (1-18:1, 2-16:1) [Golgi membrane]
   Genes: (Hanpo2_16688 and Hanpo2_16414) or Hanpo2_16571 or Hanpo2_41957
   Note: Included by getModelFromHomology

834. diglyceride (1-18:1, 2-16:1) transport, ER membrane-Golgi membrane (r_3792)
   diglyceride (1-18:1, 2-16:1) [endoplasmic reticulum membrane] <=> diglyceride (1-18:1, 2-16:1) [Golgi membrane]
   Note: Modeling reaction required for intercellular transport, gene unknown

835. IPC synthase (PI (1-16:0, 2-18:1) ceramide-2' (C24)) (r_3448), EC 2.-.-.-
   ceramide-2' (C24) [Golgi] + 1-phosphatidyl-1D-myo-inositol (1-16:0, 2-18:1) [Golgi membrane] => inositol-P-ceramide B' (C24) [Golgi] + diglyceride (1-16:0, 2-18:1) [Golgi membrane]
   Genes: (Hanpo2_16688 and Hanpo2_16414) or Hanpo2_16571 or Hanpo2_41957
   Note: Included by getModelFromHomology

836. diglyceride (1-16:0, 2-18:1) transport, ER membrane-Golgi membrane (r_3793)
   diglyceride (1-16:0, 2-18:1) [endoplasmic reticulum membrane] <=> diglyceride (1-16:0, 2-18:1) [Golgi membrane]
   Note: Modeling reaction required for intercellular transport, gene unknown

837. IPC synthase (PI (1-16:1, 2-18:1) ceramide-2' (C24)) (r_3449), EC 2.-.-.-
   ceramide-2' (C24) [Golgi] + 1-phosphatidyl-1D-myo-inositol (1-16:1, 2-18:1) [Golgi membrane] => inositol-P-ceramide B' (C24) [Golgi] + diglyceride (1-16:1, 2-18:1) [Golgi membrane]
   Genes: (Hanpo2_16688 and Hanpo2_16414) or Hanpo2_16571 or Hanpo2_41957
   Note: Included by getModelFromHomology

838. diglyceride (1-16:1, 2-18:1) transport, ER membrane-Golgi membrane (r_3794)
   diglyceride (1-16:1, 2-18:1) [endoplasmic reticulum membrane] <=> diglyceride (1-16:1, 2-18:1) [Golgi membrane]
   Note: Modeling reaction required for intercellular transport, gene unknown

839. IPC synthase (PI (1-18:0, 2-18:1) ceramide-2' (C24)) (r_3450), EC 2.-.-.-
   ceramide-2' (C24) [Golgi] + 1-phosphatidyl-1D-myo-inositol (1-18:0, 2-18:1) [Golgi membrane] => inositol-P-ceramide B' (C24) [Golgi] + diglyceride (1-18:0, 2-18:1) [Golgi membrane]
   Genes: (Hanpo2_16688 and Hanpo2_16414) or Hanpo2_16571 or Hanpo2_41957
   Note: Included by getModelFromHomology

840. diglyceride (1-18:0, 2-18:1) transport, ER membrane-Golgi membrane (r_3795)
   diglyceride (1-18:0, 2-18:1) [endoplasmic reticulum membrane] <=> diglyceride (1-18:0, 2-18:1) [Golgi membrane]
   Note: Modeling reaction required for intercellular transport, gene unknown

841. IPC synthase (PI (1-18:1, 2-18:1) ceramide-2' (C24)) (r_3451), EC 2.-.-.-
   ceramide-2' (C24) [Golgi] + 1-phosphatidyl-1D-myo-inositol (1-18:1, 2-18:1) [Golgi membrane] => inositol-P-ceramide B' (C24) [Golgi] + diglyceride (1-18:1, 2-18:1) [Golgi membrane]
   Genes: (Hanpo2_16688 and Hanpo2_16414) or Hanpo2_16571 or Hanpo2_41957
   Note: Included by getModelFromHomology

842. diglyceride (1-18:1, 2-18:1) transport, ER membrane-Golgi membrane (r_3796)
   diglyceride (1-18:1, 2-18:1) [endoplasmic reticulum membrane] <=> diglyceride (1-18:1, 2-18:1) [Golgi membrane]
   Note: Modeling reaction required for intercellular transport, gene unknown

843. ceramide transport (r_1677)
   ceramide-2 (C24) [Golgi] <=> ceramide-2 (C24) [endoplasmic reticulum]
   Note: Modeling reaction required for intercellular transport, gene unknown

844. ceramide-3 synthase (24C) (r_0267), EC 1.-.-.-
   ceramide-2 (C24) + H+ + NADPH + oxygen => ceramide-3 (C24) + H2O + NADP(+)  (endoplasmic reticulum)
   Genes: Hanpo2_15994
   Note: Included by getModelFromHomology

845. ceramide-4 synthase (24C) (r_0269), EC 1.-.-.-
   ceramide-3 (C24) + H+ + NADPH + oxygen => ceramide-4 (C24) + H2O + NADP(+)  (endoplasmic reticulum)
   Genes: Hanpo2_15994
   Note: Included by getModelFromHomology

846. ceramide transport (r_1678)
   ceramide-4 (C24) [Golgi] <=> ceramide-4 (C24) [endoplasmic reticulum]
   Note: Modeling reaction required for intercellular transport, gene unknown

847. ceramide-3 (Phytosphingosine:n-C24:0OH) transport (r_1123)
   ceramide-3 (C24) [endoplasmic reticulum] <=> ceramide-3 (C24) [Golgi]
   Note: Modeling reaction required for intercellular transport, gene unknown

848. IPC synthase (PI (1-16:0, 2-16:1) ceramide-3 (C24)) (r_3476), EC 2.-.-.-
   ceramide-3 (C24) [Golgi] + 1-phosphatidyl-1D-myo-inositol (1-16:0, 2-16:1) [Golgi membrane] => inositol-P-ceramide C (C24) [Golgi] + diglyceride (1-16:0, 2-16:1) [Golgi membrane]
   Genes: (Hanpo2_16688 and Hanpo2_16414) or Hanpo2_16571 or Hanpo2_41957
   Note: Included by getModelFromHomology

849. IPC transport (r_1854)
   inositol-P-ceramide C (C24) [Golgi] <=> inositol-P-ceramide C (C24) [endoplasmic reticulum]
   Note: Modeling reaction required for intercellular transport, gene unknown

850. IPC synthase (PI (1-16:1, 2-16:1) ceramide-3 (C24)) (r_3477), EC 2.-.-.-
   ceramide-3 (C24) [Golgi] + 1-phosphatidyl-1D-myo-inositol (1-16:1, 2-16:1) [Golgi membrane] => inositol-P-ceramide C (C24) [Golgi] + diglyceride (1-16:1, 2-16:1) [Golgi membrane]
   Genes: (Hanpo2_16688 and Hanpo2_16414) or Hanpo2_16571 or Hanpo2_41957
   Note: Included by getModelFromHomology

851. IPC synthase (PI (1-18:0, 2-16:1) ceramide-3 (C24)) (r_3478), EC 2.-.-.-
   ceramide-3 (C24) [Golgi] + 1-phosphatidyl-1D-myo-inositol (1-18:0, 2-16:1) [Golgi membrane] => inositol-P-ceramide C (C24) [Golgi] + diglyceride (1-18:0, 2-16:1) [Golgi membrane]
   Genes: (Hanpo2_16688 and Hanpo2_16414) or Hanpo2_16571 or Hanpo2_41957
   Note: Included by getModelFromHomology

852. IPC synthase (PI (1-18:1, 2-16:1) ceramide-3 (C24)) (r_3479), EC 2.-.-.-
   ceramide-3 (C24) [Golgi] + 1-phosphatidyl-1D-myo-inositol (1-18:1, 2-16:1) [Golgi membrane] => inositol-P-ceramide C (C24) [Golgi] + diglyceride (1-18:1, 2-16:1) [Golgi membrane]
   Genes: (Hanpo2_16688 and Hanpo2_16414) or Hanpo2_16571 or Hanpo2_41957
   Note: Included by getModelFromHomology

853. IPC synthase (PI (1-16:0, 2-18:1) ceramide-3 (C24)) (r_3480), EC 2.-.-.-
   ceramide-3 (C24) [Golgi] + 1-phosphatidyl-1D-myo-inositol (1-16:0, 2-18:1) [Golgi membrane] => inositol-P-ceramide C (C24) [Golgi] + diglyceride (1-16:0, 2-18:1) [Golgi membrane]
   Genes: (Hanpo2_16688 and Hanpo2_16414) or Hanpo2_16571 or Hanpo2_41957
   Note: Included by getModelFromHomology

854. IPC synthase (PI (1-16:1, 2-18:1) ceramide-3 (C24)) (r_3481), EC 2.-.-.-
   ceramide-3 (C24) [Golgi] + 1-phosphatidyl-1D-myo-inositol (1-16:1, 2-18:1) [Golgi membrane] => inositol-P-ceramide C (C24) [Golgi] + diglyceride (1-16:1, 2-18:1) [Golgi membrane]
   Genes: (Hanpo2_16688 and Hanpo2_16414) or Hanpo2_16571 or Hanpo2_41957
   Note: Included by getModelFromHomology

855. IPC synthase (PI (1-18:0, 2-18:1) ceramide-3 (C24)) (r_3482), EC 2.-.-.-
   ceramide-3 (C24) [Golgi] + 1-phosphatidyl-1D-myo-inositol (1-18:0, 2-18:1) [Golgi membrane] => inositol-P-ceramide C (C24) [Golgi] + diglyceride (1-18:0, 2-18:1) [Golgi membrane]
   Genes: (Hanpo2_16688 and Hanpo2_16414) or Hanpo2_16571 or Hanpo2_41957
   Note: Included by getModelFromHomology

856. IPC synthase (PI (1-18:1, 2-18:1) ceramide-3 (C24)) (r_3483), EC 2.-.-.-
   ceramide-3 (C24) [Golgi] + 1-phosphatidyl-1D-myo-inositol (1-18:1, 2-18:1) [Golgi membrane] => inositol-P-ceramide C (C24) [Golgi] + diglyceride (1-18:1, 2-18:1) [Golgi membrane]
   Genes: (Hanpo2_16688 and Hanpo2_16414) or Hanpo2_16571 or Hanpo2_41957
   Note: Included by getModelFromHomology

857. ceramide transport (r_1679)
   ceramide-1 (C26) [Golgi] <=> ceramide-1 (C26) [endoplasmic reticulum]
   Note: Modeling reaction required for intercellular transport, gene unknown

858. ceramide-1 hydroxylase (26C) (r_0262), EC 1.-.-.-
   ceramide-1 (C26) + H+ + NADPH + oxygen => ceramide-2' (C26) + H2O + NADP(+)  (endoplasmic reticulum)
   Genes: Hanpo2_15994
   Note: Included by getModelFromHomology

859. ceramide-2' (sphinganine:n-C26:0OH) transport (r_1122)
   ceramide-2' (C26) [endoplasmic reticulum] <=> ceramide-2' (C26) [Golgi]
   Note: Modeling reaction required for intercellular transport, gene unknown

860. IPC synthase (PI (1-16:0, 2-16:1) ceramide-2' (C26)) (r_3452), EC 2.-.-.-
   ceramide-2' (C26) [Golgi] + 1-phosphatidyl-1D-myo-inositol (1-16:0, 2-16:1) [Golgi membrane] => inositol-P-ceramide B' (C26) [Golgi] + diglyceride (1-16:0, 2-16:1) [Golgi membrane]
   Genes: (Hanpo2_16688 and Hanpo2_16414) or Hanpo2_16571 or Hanpo2_41957
   Note: Included by getModelFromHomology

861. IPC transport (r_1858)
   inositol-P-ceramide B' (C26) [Golgi] <=> inositol-P-ceramide B' (C26) [endoplasmic reticulum]
   Note: Modeling reaction required for intercellular transport, gene unknown

862. IPC synthase (PI (1-16:1, 2-16:1) ceramide-2' (C26)) (r_3453), EC 2.-.-.-
   ceramide-2' (C26) [Golgi] + 1-phosphatidyl-1D-myo-inositol (1-16:1, 2-16:1) [Golgi membrane] => inositol-P-ceramide B' (C26) [Golgi] + diglyceride (1-16:1, 2-16:1) [Golgi membrane]
   Genes: (Hanpo2_16688 and Hanpo2_16414) or Hanpo2_16571 or Hanpo2_41957
   Note: Included by getModelFromHomology

863. IPC synthase (PI (1-18:0, 2-16:1) ceramide-2' (C26)) (r_3454), EC 2.-.-.-
   ceramide-2' (C26) [Golgi] + 1-phosphatidyl-1D-myo-inositol (1-18:0, 2-16:1) [Golgi membrane] => inositol-P-ceramide B' (C26) [Golgi] + diglyceride (1-18:0, 2-16:1) [Golgi membrane]
   Genes: (Hanpo2_16688 and Hanpo2_16414) or Hanpo2_16571 or Hanpo2_41957
   Note: Included by getModelFromHomology

864. IPC synthase (PI (1-18:1, 2-16:1) ceramide-2' (C26)) (r_3455), EC 2.-.-.-
   ceramide-2' (C26) [Golgi] + 1-phosphatidyl-1D-myo-inositol (1-18:1, 2-16:1) [Golgi membrane] => inositol-P-ceramide B' (C26) [Golgi] + diglyceride (1-18:1, 2-16:1) [Golgi membrane]
   Genes: (Hanpo2_16688 and Hanpo2_16414) or Hanpo2_16571 or Hanpo2_41957
   Note: Included by getModelFromHomology

865. IPC synthase (PI (1-16:0, 2-18:1) ceramide-2' (C26)) (r_3456), EC 2.-.-.-
   ceramide-2' (C26) [Golgi] + 1-phosphatidyl-1D-myo-inositol (1-16:0, 2-18:1) [Golgi membrane] => inositol-P-ceramide B' (C26) [Golgi] + diglyceride (1-16:0, 2-18:1) [Golgi membrane]
   Genes: (Hanpo2_16688 and Hanpo2_16414) or Hanpo2_16571 or Hanpo2_41957
   Note: Included by getModelFromHomology

866. IPC synthase (PI (1-16:1, 2-18:1) ceramide-2' (C26)) (r_3457), EC 2.-.-.-
   ceramide-2' (C26) [Golgi] + 1-phosphatidyl-1D-myo-inositol (1-16:1, 2-18:1) [Golgi membrane] => inositol-P-ceramide B' (C26) [Golgi] + diglyceride (1-16:1, 2-18:1) [Golgi membrane]
   Genes: (Hanpo2_16688 and Hanpo2_16414) or Hanpo2_16571 or Hanpo2_41957
   Note: Included by getModelFromHomology

867. IPC synthase (PI (1-18:0, 2-18:1) ceramide-2' (C26)) (r_3458), EC 2.-.-.-
   ceramide-2' (C26) [Golgi] + 1-phosphatidyl-1D-myo-inositol (1-18:0, 2-18:1) [Golgi membrane] => inositol-P-ceramide B' (C26) [Golgi] + diglyceride (1-18:0, 2-18:1) [Golgi membrane]
   Genes: (Hanpo2_16688 and Hanpo2_16414) or Hanpo2_16571 or Hanpo2_41957
   Note: Included by getModelFromHomology

868. IPC synthase (PI (1-18:1, 2-18:1) ceramide-2' (C26)) (r_3459), EC 2.-.-.-
   ceramide-2' (C26) [Golgi] + 1-phosphatidyl-1D-myo-inositol (1-18:1, 2-18:1) [Golgi membrane] => inositol-P-ceramide B' (C26) [Golgi] + diglyceride (1-18:1, 2-18:1) [Golgi membrane]
   Genes: (Hanpo2_16688 and Hanpo2_16414) or Hanpo2_16571 or Hanpo2_41957
   Note: Included by getModelFromHomology

869. ceramide transport (r_1680)
   ceramide-2 (C26) [Golgi] <=> ceramide-2 (C26) [endoplasmic reticulum]
   Note: Modeling reaction required for intercellular transport, gene unknown

870. ceramide-3 synthase (26C) (r_0268), EC 1.-.-.-
   ceramide-2 (C26) + H+ + NADPH + oxygen => ceramide-3 (C26) + H2O + NADP(+)  (endoplasmic reticulum)
   Genes: Hanpo2_15994
   Note: Included by getModelFromHomology

871. ceramide-4 synthase (26C) (r_0270), EC 1.-.-.-
   ceramide-3 (C26) + H+ + NADPH + oxygen => ceramide-4 (C26) + H2O + NADP(+)  (endoplasmic reticulum)
   Genes: Hanpo2_15994
   Note: Included by getModelFromHomology

872. ceramide transport (r_1681)
   ceramide-4 (C26) [Golgi] <=> ceramide-4 (C26) [endoplasmic reticulum]
   Note: Modeling reaction required for intercellular transport, gene unknown